Organism: Hymenobacter nivis. Proteins placed by automatic annotation (unreviewed entries).

Member: triose-phosphate isomerase (EC 5.3.1.1). Genes: tpiA (DDQ68_18500, A0A2Z3GUB1), tpiA (EAH73_22275, A0A502G9X9), tpiA (EAH73_18925, A0A502GK93)
  D-glyceraldehyde 3-phosphate = dihydroxyacetone phosphate [RHEA:18585]
Member: phosphoenolpyruvate carboxykinase (ATP) (EC 4.1.1.49). Genes: pckA (DDQ68_06435, A0A2Z3H120), pckA (EAH73_22385, A0A502G9K9), pckA (EAH73_17180, A0A502GS10)
  oxaloacetate + ATP = phosphoenolpyruvate + ADP + CO2 [RHEA:18617]
Member: pyruvate carboxylase (EC 6.4.1.1). Genes: DDQ68_07315 (A0A2Z3GLJ8), EAH73_20105 (A0A502GL92)
  hydrogencarbonate + pyruvate + ATP = oxaloacetate + ADP + phosphate + H(+) [RHEA:20844]

Pathway: gluconeogenesis (carbohydrate biosynthesis) in Hymenobacter nivis.
